Arginine and proline metabolism - Streptococcus tangpeifui
KEGG pathway stag00330
Organism: Streptococcus tangpeifui (Prokaryotes > Bacteria > Bacilli > Streptococcus)
Genes are placed on KEGG's reference pathway by orthology. The organism may not use every step.
Only part of this genome's gene assignments is listed here.
Class: Metabolism > Amino acid metabolism

## Proline biosynthesis, glutamate => proline (module M00015, complete in this genome)
Step 1: L-Glutamate => L-Glutamyl 5-phosphate. ATP + L-Glutamate <=> ADP + L-Glutamyl 5-phosphate (R00239, EC 2.7.2.11). Catalysed by glutamate 5-kinase: proB (ACFSN5_01600).
Step 2: L-Glutamyl 5-phosphate => L-Glutamate 5-semialdehyde. Reaction R03313.
Step 3: L-Glutamate 5-semialdehyde <=> (S)-1-Pyrroline-5-carboxylate. L-Glutamate 5-semialdehyde <=> (S)-1-Pyrroline-5-carboxylate + H2O (R03314). Non-enzymatic.
Step 4: (S)-1-Pyrroline-5-carboxylate <=> L-Proline. L-Proline + NADP+ <=> (S)-1-Pyrroline-5-carboxylate + NADPH + H+ (R01251, EC 1.5.1.2). Catalysed by pyrroline-5-carboxylate reductase: proC (ACFSN5_09545).

## Further reactions
(S)-1-Pyrroline-5-carboxylate <=> L-Proline. L-Proline + NAD+ <=> (S)-1-Pyrroline-5-carboxylate + NADH + H+ (R01248, EC 1.5.1.2). Catalysed by pyrroline-5-carboxylate reductase: proC.
L-1-Pyrroline-3-hydroxy-5-carboxylate => Hydroxyproline. Hydroxyproline + NAD+ <=> L-1-Pyrroline-3-hydroxy-5-carboxylate + NADH + H+ (R03291, EC 1.5.1.2). Catalysed by pyrroline-5-carboxylate reductase: proC.
L-1-Pyrroline-3-hydroxy-5-carboxylate => Hydroxyproline. Hydroxyproline + NADP+ <=> L-1-Pyrroline-3-hydroxy-5-carboxylate + NADPH + H+ (R03293, EC 1.5.1.2). Catalysed by pyrroline-5-carboxylate reductase: proC.

## Modules complete in this genome
Proline biosynthesis, glutamate => proline (M00015)
